2-deoxy-D-ribose 1-phosphate degradation in Pectinatus cerevisiiphilus

Class: Carbohydrate degradation. Proteins placed by automatic annotation (unreviewed entries).

Sub-pathway: D-glyceraldehyde 3-phosphate and acetaldehyde from 2-deoxy-alpha-D-ribose 1-phosphate
Step 2 of 2: deoxyribose-phosphate aldolase (EC 4.1.2.4). Genes: deoC (EDC37_1344, A0A4R3K092)
  2-deoxy-D-ribose 5-phosphate = D-glyceraldehyde 3-phosphate + acetaldehyde [RHEA:12821]
